One subsystem of AGORA2 Pseudobutyrivibrio ruminis AD2017, a genome-scale metabolic model of Pseudobutyrivibrio ruminis AD2017, version 2.01: 7 reactions and 11 genes.
Reactions are grouped by the subsystem they have in other AGORA2 strains.

1. galactose-6-phosphate isomerase, EC 5.3.1.26
   6-Phospho-D-galactose <-> D-Tagatose 6-phosphate  (cytoplasm)
   Genes: g.208698.CDS.77
   MetaNetX MNXR55526

2. b-galactosidase, EC 3.2.1.23
   H2O + Lactose -> D-Galactose + D-glucose  (cytoplasm)
   Genes: g.208698.CDS.504 or g.208698.CDS.2080 or g.208698.CDS.1701 or g.208698.CDS.574 or g.208698.CDS.1014 or g.208698.CDS.1014 or g.208698.CDS.574 or g.208698.CDS.1701 or g.208698.CDS.504 or g.208698.CDS.2080
   MetaNetX MNXR93705

3. Galactokinase, EC 2.7.1.6
   ATP + D-Galactose -> ADP + D-galactopyranose 1-phosphate + H+  (cytoplasm)
   Genes: g.208698.CDS.2397
   MetaNetX MNXR32659

4. Galactose-1-Phosphate Uridylyltransferase, EC 2.7.7.10, 2.7.7.64
   D-galactopyranose 1-phosphate + H+ + UTP <-> Diphosphate + UDP-D-galactose(2-)  (cytoplasm)
   Genes: g.208698.CDS.832
   Rhea 14212; KEGG R00502; MetaNetX MNXR100014

5. UDPglucose 4-Epimerase, EC 5.1.3.2
   UDPglucose <-> UDP-D-galactose(2-)  (cytoplasm)
   Genes: g.208698.CDS.152 or g.208698.CDS.1366 or g.208698.CDS.1926
   KEGG R00291; MetaNetX MNXR105057

6. UDPglucose-Hexose-1-Phosphate Uridylyltransferase, EC 2.7.7.12
   D-galactopyranose 1-phosphate + UDPglucose <-> D-Glucose 1-phosphate + UDP-D-galactose(2-)  (cytoplasm)
   KEGG R00955; MetaNetX MNXR105090

7. UTP-glucose-1-phosphate uridylyltransferase (irreversible), EC 2.7.7.64, 2.7.7.9
   D-Glucose 1-phosphate + H+ + UTP -> Diphosphate + UDPglucose  (cytoplasm)
   Rhea 19892; KEGG R00289; MetaNetX MNXR100022

Genes: g.208698.CDS.77, g.208698.CDS.2397, g.208698.CDS.832, g.208698.CDS.504, g.208698.CDS.2080, g.208698.CDS.1701, g.208698.CDS.574, g.208698.CDS.1014, g.208698.CDS.152, g.208698.CDS.1366, g.208698.CDS.1926

Subsystem: Galactose metabolism